L-lysine degradation via saccharopine pathway in Prolemur simus

Class: Amino-acid degradation. Proteins placed by automatic annotation (unreviewed entries).

Sub-pathway: glutaryl-CoA from L-lysine
Step 1 of 6: saccharopine dehydrogenase (NAD(+), L-glutamate-forming) (EC 1.5.1.9); saccharopine dehydrogenase (NADP(+), L-lysine-forming) (EC 1.5.1.8). Genes: AASS (A0A8C8ZPY8)
  L-saccharopine + NAD(+) + H2O = (S)-2-amino-6-oxohexanoate + L-glutamate + NADH + H(+) [RHEA:24520]
  L-saccharopine + NADP(+) + H2O = L-lysine + 2-oxoglutarate + NADPH + H(+) [RHEA:19373]
Step 6 of 6: dihydrolipoyllysine-residue succinyltransferase (EC 2.3.1.61). Genes: DLST (A0A8C8ZRQ5)
  N(6)-[(R)-dihydrolipoyl]-L-lysyl-[protein] + succinyl-CoA = N(6)-[(R)-S(8)-succinyldihydrolipoyl]-L-lysyl-[protein] + CoA [RHEA:15213]
